Organism: Sinosporangium album. Proteins placed by automatic annotation (unreviewed entries).

Sub-pathway: UDP-N-acetyl-alpha-D-glucosamine from N-acetyl-alpha-D-glucosamine 1-phosphate
Step 1 of 1: UDP-N-acetylglucosamine diphosphorylase (EC 2.7.7.23); glucosamine-1-phosphate N-acetyltransferase (EC 2.3.1.157). Genes: glmU (SAMN05421505_112165, A0A1G8AJG4)
  N-acetyl-alpha-D-glucosamine 1-phosphate + UTP + H(+) = UDP-N-acetyl-alpha-D-glucosamine + diphosphate [RHEA:13509]
  alpha-D-glucosamine 1-phosphate + acetyl-CoA = N-acetyl-alpha-D-glucosamine 1-phosphate + CoA + H(+) [RHEA:13725]

Pathway: UDP-N-acetyl-alpha-D-glucosamine biosynthesis (nucleotide-sugar biosynthesis) in Sinosporangium album.
